5-phospho-alpha-D-ribose 1-diphosphate biosynthesis in Pseudomonas batumici

Class: Metabolic intermediate biosynthesis. Proteins placed by automatic annotation (unreviewed entries).

Sub-pathway: 5-phospho-alpha-D-ribose 1-diphosphate from D-ribose 5-phosphate (route I)
Step 1 of 1: ribose-phosphate diphosphokinase (EC 2.7.6.1). Genes: prs (UCMB321_0916, A0A0C2IK58)
  D-ribose 5-phosphate + ATP = 5-phospho-alpha-D-ribose 1-diphosphate + AMP + H(+) [RHEA:15609]

Sub-pathway: 5-phospho-alpha-D-ribose 1-diphosphate from D-ribose 5-phosphate (route II)
Step 3 of 3: ribose 1,5-bisphosphate phosphokinase (EC 2.7.4.23). Genes: phnN (UCMB321_2311, A0A0C2ED99)
  alpha-D-ribose 1,5-bisphosphate + ATP = 5-phospho-alpha-D-ribose 1-diphosphate + ADP [RHEA:20109]
